EMBL GEMs Mesorhizobium alhagi CCNWXJ12 2: Pyrimidine catabolism
Organism: Mesorhizobium alhagi CCNWXJ12 2
3 reactions and 3 genes.
The model file names no subsystems; reactions are grouped by the subsystem or pathway that their identifiers have in BiGG, VMH, KEGG or MetaCyc, so a group may be only a fragment of its pathway.

- 5,6-dihydrouracil + H2O -> H+ + N-Carbamoyl-beta-alanine in the cytosol. Dihydropyrimidinase (5,6-dihydrouracil) (EC 3.5.2.2), encoded by WP_008834100.1.
- 2 H+ + H2O + N-Carbamoyl-beta-alanine -> Beta-Alanine + CO2 + Ammonium in the cytosol. B-ureidopropionase (EC 3.5.1.6), encoded by WP_008837145.1.
- 5,6-dihydrouracil + Nicotinamide adenine dinucleotide phosphate <-> H+ + Nicotinamide adenine dinucleotide phosphate - reduced + Uracil in the cytosol. Dihydrouracil dehydrogenase (NADP) (EC 1.3.1.2), encoded by WP_008837156.1.

Genes: WP_008834100.1, WP_008837156.1, WP_008837145.1